GDP-L-fucose biosynthesis via de novo pathway in Paraburkholderia phenazinium

Class: Nucleotide-sugar biosynthesis. Proteins placed by automatic annotation (unreviewed entries).

Sub-pathway: GDP-L-fucose from GDP-alpha-D-mannose
Step 2 of 2: GDP-L-fucose synthase (EC 1.1.1.271). Genes: fcl (SAMN05444165_0617, A0A1N6G8A8), fcl (SAMN05444165_3650, A0A1N6KIE0)
  GDP-beta-L-fucose + NADP(+) = GDP-4-dehydro-alpha-D-rhamnose + NADPH + H(+) [RHEA:18885]
